Coenzyme metabolism > iron-sulfur cluster assembly machinery > plastidial SUF system > assembly phase > SUF-BCD scaffold complex > component SUF-D
Capsicum annuum, MapMan bin assignment (PLAZA 5.0)

Identifier: 7.11.1.1.1.3
Parent bin: Coenzyme metabolism > iron-sulfur cluster assembly machinery > plastidial SUF system > assembly phase > SUF-BCD scaffold complex

Genes assigned to this bin (1):
- CAN.G845.35
